L-tyrosine biosynthesis II in Minicystis rosea
Subsystem of Minicystis-rosea (paromita98/RECONSTRUCTION-OF-GENOME-SCALE-METABOLIC-MODEL), a genome-scale metabolic model of Minicystis rosea. It holds 4 reactions and 2 genes.

reaction | equation | compartment | EC | gene rule | PMID
rxn00526_c0: L-arogenate:NADP+ oxidoreductase | NADP + Pretyrosine → CO2 + NADPH + L-Tyrosine | cytosol | 1.3.1.78 | - | -
rxn01256_c0: Chorismate pyruvatemutase | Chorismate → Prephenate | cytosol | 5.4.99.5 | - | -
rxn01270_c0: L-arogenate:2-oxoglutarate aminotransferase | Oxaloacetate + Pretyrosine ⇌ L-Aspartate + Prephenate | cytosol | 2.6.1.78 | NZ_CP016211_1_1309306_1310451 | -
rxn05036_c0: L-arogenate:2-oxoglutarate aminotransferase | 2-Oxoglutarate + Pretyrosine ⇌ L-Glutamate + Prephenate | cytosol | 2.6.1.79 | NZ_CP016211_1_1309300_1310451 | -